Phospholipid metabolism in Roseivivax isoporae LMG 25204

Class: Lipid metabolism. Proteins placed by automatic annotation (unreviewed entries).

Member: acyl phosphate:glycerol-3-phosphate acyltransferase (EC 2.3.1.275). Genes: plsY (RISW2_13230, X7F3X6)
  an acyl phosphate + sn-glycerol 3-phosphate = a 1-acyl-sn-glycero-3-phosphate + phosphate [RHEA:34075]
Member: phosphate acyltransferase (EC 2.3.1.274). Genes: plsX (RISW2_07450, X7FCL7)
  a fatty acyl-[ACP] + phosphate = an acyl phosphate + holo-[ACP] [RHEA:42292]
